A KEGG organism pathway
Organism: Pristimantibacillus lignocellulolyticus (Prokaryotes > Bacteria > Bacilli > Pristimantibacillus)
Genes are placed on KEGG's reference pathway by orthology. The organism may not use every step.

[Reactions]
* Urea => CO2. Urea + H2O <=> CO2 + 2 Ammonia (R00131, EC 3.5.1.5). Catalysed by urease subunit alpha: ureC (NAG76_09180); urease subunit beta: NAG76_09185; urease subunit gamma: NAG76_09190.
* Urea-1-carboxylate => CO2. Urea-1-carboxylate + H2O <=> 2 CO2 + 2 Ammonia (R00005, EC 3.5.1.54). Catalysed by allophanate hydrolase: atzF (NAG76_06710).
* Urea => HCO3-. Urea + 2 H2O <=> HCO3- + 2 Ammonia (R13420, EC 3.5.1.5). Catalysed by urease subunit alpha: ureC; urease subunit beta: NAG76_09185; urease subunit gamma: NAG76_09190.
* Biuret => Urea-1-carboxylate. Biuret + H2O <=> Urea-1-carboxylate + Ammonia (R05563, EC 3.5.1.84). Catalysed by biuret amidohydrolase: NAG76_06680, NAG76_06715.

Name of this pathway: Atrazine degradation - Pristimantibacillus lignocellulolyticus
KEGG pathway plig00791
Class: Metabolism > Xenobiotics biodegradation and metabolism
